MapMan bin: Secondary metabolism > terpenoids > methylerythritol phosphate (MEP) pathway > 1-deoxy-d-xylulose 5-phosphate import
Species: Miscanthus sinensis
Database: MapMan bin assignment (PLAZA 5.0)
Identifier: 9.1.2.1
Parent bin: Secondary metabolism > terpenoids > methylerythritol phosphate (MEP) pathway
Child terms with annotated genes: Secondary metabolism > terpenoids > methylerythritol phosphate (MEP) pathway > 1-deoxy-d-xylulose 5-phosphate import > D-xylulose kinase (4)

Secondary metabolism > terpenoids > methylerythritol phosphate (MEP) pathway > 1-deoxy-d-xylulose 5-phosphate import > D-xylulose kinase (4):
- Misin14G152800
- MisinT440300
- Misin03G361600
- Misin04G373400
